Gut microbiome atlas model msp_0669: Sphingolipid metabolism
Organism: unclassified Ruminococcaceae (metagenomic species pangenome msp_0669)
4 reactions.
The model file names no subsystems; reactions are grouped by the subsystem or pathway that their identifiers have in BiGG, VMH, KEGG or MetaCyc, so a group may be only a fragment of its pathway.

reaction | equation | compartment | EC | gene rule | PMID
beta-D-Galactosyl-1,4-beta-D-glucosylceramide galactohydrolase | H2O + LacCer -> beta D-Galactose + Glucocerebroside | cytosol | 3.2.1.23 | - | -
D-Glucosyl-N-acylsphingosine glucohydrolase | H2O + Glucocerebroside -> D-Glucose + Ceramide | cytosol | 3.2.1.45 | - | -
beta-D-Galactosyl-1,4-beta-D-glucosylceramide galactohydrolase | H2O + LacCer -> Galactose + Glucocerebroside | cytosol | 3.2.1.23 | - | -
Digalactosylceramide galactohydrolase | H2O + Digalactosylceramide -> Galactose + Cerebroside | cytosol | 3.2.1.22 | - | -